AGORA2 Enterobacter hormaechei ATCC 49162: Exchange/demand reaction
Organism: Enterobacter hormaechei ATCC 49162
226 reactions and 118 genes.

1. Demand for ATP, Cytosolic
   ATP + H2O -> ADP + H+ + phosphate  (cytosol)
   MetaNetX MNXR892

2. DNA replication
   -> DNA replication  (cytosol)
   Genes: BH712_RS07645 and (I6L63_RS16670 [WP_006809967.1] or I6L63_RS18625 [WP_006810290.1] or dnaG [WP_006812009.1] or BH712_RS21140 or BH712_RS23735) and unknown gene and BH712_RS21375 and (gyrA [WP_006811345.1] or BH712_RS17395) and BH712_RS14560 and unknown gene and (topA [WP_006810845.1] or BH712_RS01465) and unknown gene and BH712_RS08840 and BH712_RS21320 and unknown gene and (BH712_RS10110 or BH712_RS23875) and (BH712_RS14545 or gyrB [WP_006808766.1]) and BH712_RS05430 and BH712_RS13560 and BH712_RS14555 and unknown genes and (BH712_RS08535 or BH712_RS12680) and (I6L63_RS23590 [WP_006812578.1] or BH712_RS16780) and BH712_RS15280 and unknown gene

3. Protein biosynthesis
   -> Protein biosynthesis  (cytosol)
   Genes: BH712_RS19780 and (fmt [WP_006812189.1] or BH712_RS19925) and BH712_RS04525 and BH712_RS00305 and BH712_RS05480 and BH712_RS19775 and BH712_RS20200 and BH712_RS16825 and BH712_RS19855 and BH712_RS19880 and BH712_RS19820 and (BH712_RS19525 or BH712_RS11545) and BH712_RS16340 and BH712_RS19870 and BH712_RS15700 and BH712_RS23250 and BH712_RS13870 and BH712_RS23085 and BH712_RS19725 and BH712_RS10895 and BH712_RS04540 and BH712_RS19770 and BH712_RS12040 and BH712_RS19840 and BH712_RS06140 and BH712_RS23235 and BH712_RS19835 and BH712_RS20285 and BH712_RS21945 and BH712_RS20425 and BH712_RS04550 and BH712_RS04535 and (BH712_RS08905 or BH712_RS19865) and BH712_RS19800 and BH712_RS10185 and BH712_RS19850 and BH712_RS21145 and BH712_RS15695 and BH712_RS19760 and unknown gene and BH712_RS19845 and BH712_RS19825 and BH712_RS19765 and BH712_RS20205 and BH712_RS13055 and BH712_RS19805 and BH712_RS04040 and unknown gene and BH712_RS20535 and BH712_RS13045 and BH712_RS18815 and BH712_RS20430 and BH712_RS04520 and BH712_RS19720 and BH712_RS07635 and BH712_RS13865 and BH712_RS12055 and BH712_RS19795 and BH712_RS14570 and (BH712_RS08910 or BH712_RS15285) and BH712_RS10910 and BH712_RS12045 and BH712_RS22810 and BH712_RS19790 and BH712_RS19830 and unknown gene and BH712_RS19815 and BH712_RS19890 and BH712_RS19810 and BH712_RS17770 and BH712_RS19875 and BH712_RS08685 and BH712_RS06315 and BH712_RS10090 and BH712_RS19755 and BH712_RS13040 and BH712_RS19785

4. RNA transcription
   -> RNA transcription  (cytosol)
   Genes: unknown genes and BH712_RS23245 and (nusA [WP_003861798.1] or BH712_RS20515) and (BH712_RS16085 or rnc [WP_003860711.1]) and (BH712_RS21130 or rpoD [WP_006812010.1]) and BH712_RS21220 and unknown gene and BH712_RS16995 and BH712_RS13030 and BH712_RS13035 and (BH712_RS14575 or rnpA [WP_006808764.1]) and BH712_RS19885

Boundary reactions, cytosol, leaves the system: 2-(Hydroxymethyl)phenol; 4-Hydroxy-benzyl alcohol; 5-deoxyribose; 5-Methylthio-D-ribose; S-Adenosyl-4-methylthio-2-oxobutanoate; Hydroquinone; Sodium; Biotin; 5-Deoxyadenosine; KDO(2)-lipid IV(A) with laurate; [ThiS protein].

Boundary reactions, cytosol, both ways: 4,5-dihydroxy-2,3-pentanedione; Produced biomass; Sulfur; Thiocarboxy-[ThiS protein].

Boundary reactions, extracellular space, both ways: (S)-propane-1,2-diol; 1,5-Diaminopentane; 2-Dehydro-3-deoxy-D-gluconate; 2-Demethylmenaquinone 8; (3,4-dihydroxyphenyl)acetate; L-dopa; 3-Hydroxyphenylacetate; (4-hydroxyphenyl)acetaldehyde; 5-Aminosalicylic Acid (Mesalamine); 7-Aminoclonazepam; chenodeoxycholate; L-cysteate(1-); Acetate; N-Acetyl-5-Aminosalicylic Acid; Acetaldehyde; N-acetyl-D-glucosamine; N-Acetylisoniazid; (R)-Acetoin; Adenosine; Adenosylcobalamin; 2-Oxoglutarate; D-alanine; L-alanine; L-alanyl-L-aspartate; L-alanyl-L-glutamine; L-alanyl-L-glutamate; L-alanylglycine; L-alanyl-L-histidine; L-alanyl-L-leucine; L-alanyl-L-threonine; 7-Amino Nitrozepam; L-arabinose; Arabinotriose; Arbutin; L-arginine; arsenite; arsenate; L-aspartate; R R 2 3 Butanediol; Biotin; butanesulfonate; benzoate; Benzamide; calcium(2+); Cob(I)alamin; Cob(II)alamin; Cadmium; cellobiose; L-cysteinylglycine; Chloramphenicol; Choline; Cholate; Citrate; Chloride; Carbon dioxide; Co2+; Cu2+; Cytidine; Clonazepam; 2-deoxyadenosine; deoxycholic acid; Deoxycytidine; Gemcitabine; 2,2-Difluorodeoxyuridine; glycochenodeoxycholate; Deoxyguanosine; Diacetyl; Deoxyinosine; Dimethyl sulfide; Dimethyl sulfoxide; Dopamine; 2-deoxy-D-ribose; Deoxyuridine; ethanesulfonate; Ethanol; Fe2+; Fe3+; Ferrichrome; Formate; D-Fructose; L-Fucose 1-phosphate; Fumarate; D-Glucose 6-phosphate; D-Galactose; D-Galactarate; D-Galactonate; galactitol; D-Galacturonate; D-Glucosamine; glycolaldehyde; glycocholate; D-glucose; D-gluconate; D-glucarate(2-); D-glucuronate; L-glutamine; L-glutamate; Glycine; Glycyl-L-asparagine; Glycyl-L-aspartate; glycine betaine; Glycerol; Glycerol 3-phosphate; Gly-Cys; Glycyl-L-glutamine; Glycyl-L-glutamate; Glycylleucine; Glycyl-L-methionine; Glycylphenylalanine; Glycylproline; Glycyl-L-tyrosine; Guanosine; proton; Water; Hexadecanoate (n-C16:0); hexanesulfonate; Hg2+; L-histidine; Hypoxanthine; L-isoleucine; Inosine; Isethionic acid; Isoniazid; potassium; D-lactate; L-lactate; Lactulose; Lactose; L-leucine; L-lysine; L-Lyxose; L-malate; Maltose; Maltohexaose; maltotriose; D-Mannose; D-Mannose 6-phosphate; Melibiose; methanol; D-Methionine; L-methionine; L-methionyl-L-alanine; L-methionine-R-sulfoxide; L-Methionine Sulfoxide; magnesium; Mn2+; D-Mannitol; 3-(n-Morpholino)Propanesulfonic Acid; Menaquinone 8; methanesulfonate.

Boundary reactions, extracellular space, both ways: Sodium; Nitrosochloramphenicol; Ammonium; nickel; NMN; Nitrite; Nitrate; Nitrazepam, Benzalin, Neozepam; O2; octadecanoate (n-C18:0); Ornithine; oxalate(2-); phenylacetate; Lead; p-Cresol; L-phenylalanine; Protoheme; hydrogenphosphate; Pimelate; (R)-Pantothenate; Diphosphate; Phenylpropanoate; L-proline; Putrescine; Raffinose; D-ribose; L-Rhamnose; Salicin; D-glucitol; selenate; selenite; D-serine; L-serine; Siroheme; sulfate; Spermidine; Succinate; Sucrose; sulfoacetate; Taurine; taurocholate; taurochenodeoxycholate; Taurodeoxycholic acid; Thiamin; L-threonine; Thymidine; Trehalose; L-tryptophan; thiosulfate(2-); tetradecanoate (n-C14:0); L-tyrosine; uracil; Uridine; L-valine; Xanthine; aldehydo-D-xylose; Zinc.

Genes: BH712_RS07645, I6L63_RS16670, I6L63_RS18625, dnaG, BH712_RS21140, BH712_RS23735, BH712_RS21375, gyrA, BH712_RS17395, BH712_RS14560, topA, BH712_RS01465, BH712_RS08840, BH712_RS21320, BH712_RS10110, BH712_RS23875, BH712_RS14545, gyrB, BH712_RS05430, BH712_RS13560, BH712_RS14555, BH712_RS08535, BH712_RS12680, I6L63_RS23590, BH712_RS16780, BH712_RS15280, BH712_RS19780, fmt, BH712_RS19925, BH712_RS04525, BH712_RS00305, BH712_RS05480, BH712_RS19775, BH712_RS20200, BH712_RS16825, BH712_RS19855, BH712_RS19880, BH712_RS19820, BH712_RS19525, BH712_RS11545, BH712_RS16340, BH712_RS19870, BH712_RS15700, BH712_RS23250, BH712_RS13870, BH712_RS23085, BH712_RS19725, BH712_RS10895, BH712_RS04540, BH712_RS19770, BH712_RS12040, BH712_RS19840, BH712_RS06140, BH712_RS23235, BH712_RS19835, BH712_RS20285, BH712_RS21945, BH712_RS20425, BH712_RS04550, BH712_RS04535, BH712_RS08905, BH712_RS19865, BH712_RS19800, BH712_RS10185, BH712_RS19850, BH712_RS21145, BH712_RS15695, BH712_RS19760, BH712_RS19845, BH712_RS19825, BH712_RS19765, BH712_RS20205, BH712_RS13055, BH712_RS19805, BH712_RS04040, BH712_RS20535, BH712_RS13045, BH712_RS18815, BH712_RS20430, BH712_RS04520, BH712_RS19720, BH712_RS07635, BH712_RS13865, BH712_RS12055, BH712_RS19795, BH712_RS14570, BH712_RS08910, BH712_RS15285, BH712_RS10910, BH712_RS12045, BH712_RS22810, BH712_RS19790, BH712_RS19830, BH712_RS19815, BH712_RS19890, BH712_RS19810, BH712_RS17770, BH712_RS19875, BH712_RS08685, BH712_RS06315, BH712_RS10090, BH712_RS19755, BH712_RS13040, BH712_RS19785, BH712_RS23245, nusA, BH712_RS20515, BH712_RS16085, rnc, BH712_RS21130, rpoD, BH712_RS21220, BH712_RS16995, BH712_RS13030, BH712_RS13035, BH712_RS14575, rnpA, BH712_RS19885